A KEGG organism pathway
Organism: Phascolarctobacterium faecium (Prokaryotes > Bacteria > other Bacillota > Phascolarctobacterium)
Projected from a reference pathway through KEGG orthologs, so not all of it need apply to this organism.

Reaction sequence 1 (genes listed for only part of it):
1) 3-Phospho-D-glycerate => 3-Phosphonooxypyruvate. 3-Phospho-D-glycerate + NAD+ <=> 3-Phosphonooxypyruvate + NADH + H+ (R01513, EC 1.1.1.95). Catalysed by D-3-phosphoglycerate dehydrogenase / 2-oxoglutarate reductase: serA (PFJ30894_00986).
2) 3-Phosphonooxypyruvate => O-Phospho-L-serine. O-Phospho-L-serine + 2-Oxoglutarate <=> 3-Phosphonooxypyruvate + L-Glutamate (R04173, EC 2.6.1.52). Catalysed by phosphoserine aminotransferase: serC (PFJ30894_02192).
3) O-Phospho-L-serine => L-Serine. Reaction R00582. No gene is listed for this step.

Reaction sequence 2 (genes listed for only part of it):
1) D-Ribulose 5-phosphate + Formaldehyde => D-arabino-Hex-3-ulose 6-phosphate. Reaction R05338. No gene is listed for this step.
2) D-arabino-Hex-3-ulose 6-phosphate => D-Fructose 6-phosphate. Reaction R05339. No gene is listed for this step.
3) D-Fructose 6-phosphate => D-Fructose 1,6-bisphosphate. ATP + D-Fructose 6-phosphate <=> ADP + D-Fructose 1,6-bisphosphate (R00756, EC 2.7.1.11). Catalysed by ATP-dependent phosphofructokinase / diphosphate-dependent phosphofructokinase: pfkA1 (PFJ30894_01038).
4) D-Fructose 1,6-bisphosphate <=> D-Glyceraldehyde 3-phosphate. D-Fructose 1,6-bisphosphate <=> Glycerone phosphate + D-Glyceraldehyde 3-phosphate (R01068, EC 4.1.2.13). Catalysed by fructose-bisphosphate aldolase, class II: fba (PFJ30894_01796).

Further reactions:
Glycine => L-Serine. 5,10-Methylenetetrahydrofolate + Glycine + H2O <=> Tetrahydrofolate + L-Serine (R00945, EC 2.1.2.1). Catalysed by glycine hydroxymethyltransferase: glyA (PFJ30894_00811).
2-Phospho-D-glycerate <=> Phosphoenolpyruvate. 2-Phospho-D-glycerate <=> Phosphoenolpyruvate + H2O (R00658, EC 4.2.1.11). Catalysed by enolase 1/2/3: eno (PFJ30894_01994).
Acetate <=> Acetyl phosphate. ATP + Acetate <=> ADP + Acetyl phosphate (R00315, EC 2.7.2.1). Catalysed by acetate kinase: ackA_1 (PFJ30894_01260), ackA_2 (PFJ30894_02310).
D-Fructose 1,6-bisphosphate => D-Fructose 6-phosphate. D-Fructose 1,6-bisphosphate + H2O <=> D-Fructose 6-phosphate + Orthophosphate (R00762, EC 3.1.3.11). Catalysed by fructose-1,6-bisphosphatase II: glpX (PFJ30894_00001).
L-Serine => 5,10-Methylenetetrahydromethanopterin. L-Serine + 5,6,7,8-Tetrahydromethanopterin <=> 5,10-Methylenetetrahydromethanopterin + Glycine + H2O (R09099, EC 2.1.2.1). Catalysed by glycine hydroxymethyltransferase: glyA.
2-Phospho-D-glycerate <=> 3-Phospho-D-glycerate (R01518, EC 5.4.2.12). Catalysed by 2,3-bisphosphoglycerate-independent phosphoglycerate mutase: gpmI (PFJ30894_01995); 2,3-bisphosphoglycerate-independent phosphoglycerate mutase: PFJ30894_01751.
Pyruvate => Phosphoenolpyruvate. ATP + Pyruvate + H2O <=> AMP + Phosphoenolpyruvate + Orthophosphate (R00199, EC 2.7.9.2). Catalysed by pyruvate, water dikinase: ppsA (PFJ30894_01902).
Methylamine => N-Methyl-L-glutamate. Methylamine + L-Glutamate <=> Ammonia + N-Methyl-L-glutamate (R01586, EC 2.1.1.21). Catalysed by methylamine---glutamate N-methyltransferase subunit C: gltA (PFJ30894_01965).

Name of this pathway: Methane metabolism - Phascolarctobacterium faecium
KEGG pathway pfac00680
Class: Metabolism > Energy metabolism
